Pathway: Tryptophan metabolism - Listeria monocytogenes L312 (serotype 4b)
KEGG pathway lmol00380
Organism: Listeria monocytogenes L312 (serotype 4b) (Prokaryotes > Bacteria > Bacilli > Listeria)
Projected from a reference pathway through KEGG orthologs, so not all of it need apply to this organism.
Class: Metabolism > Amino acid metabolism

[Reactions]
* 3-Hydroxyanthranilate => Cinnavalininate. 2 3-Hydroxyanthranilate + 4 Oxygen <=> Cinnavalininate + 2 Superoxide + 2 Hydrogen peroxide + 2 H+ (R02670, EC 1.11.1.6). Catalysed by catalase: kat (LMOL312_2753).
* (Indol-3-yl)acetamide => Indole-3-acetate. (Indol-3-yl)acetamide + H2O <=> Indole-3-acetate + Ammonia (R03096, EC 3.5.1.4). Catalysed by amidase: LMOL312_0849, LMOL312_2563.
* 2-Oxoadipate => Glutaryl-CoA. 2-Oxoadipate + CoA + NAD+ <=> Glutaryl-CoA + CO2 + NADH + H+ (R01933, EC 1.2.1.-). Catalysed by dihydrolipoyl dehydrogenase: pdhD (LMOL312_1056), LMOL312_1367.
* Acetoacetyl-CoA => Acetyl-CoA. 2 Acetyl-CoA <=> CoA + Acetoacetyl-CoA (R00238, EC 2.3.1.9). Catalysed by acetyl-CoA C-acetyltransferase: LMOL312_1412.

[Compounds on the reference map, across all species]
Acetyl-CoA; L-Tryptophan; Anthranilate; 2-Oxoadipate; L-Kynurenine; Indolepyruvate; Acetoacetyl-CoA; Tryptamine; Indole; Glutaryl-CoA; 3-Hydroxyanthranilate; Indole-3-acetaldehyde; 5-Hydroxy-L-tryptophan; Serotonin; Crotonoyl-CoA; Indole-3-acetate; Indole-3-ethanol; N-Acetylserotonin; 7,8-Dihydroxykynurenate; (S)-3-Hydroxybutanoyl-CoA; 7,8-Dihydro-7,8-dihydroxykynurenate; 4-(2-Aminophenyl)-2,4-dioxobutanoate; Melatonin; 4-Hydroxy-2-quinolinecarboxylic acid; 2-Aminophenol; 2-Aminophenoxazin-3-one; N-Acetylisatin; 2-Aminomuconate; N-Acetylindoxyl; Xanthurenic acid; (Indol-3-yl)acetamide; L-Formylkynurenine; 2,3-Dihydroxyindole; Indole-3-acetaldehyde oxime; 3-Indoleacetonitrile; 3-Hydroxy-L-kynurenine; (Indol-3-yl)glycolaldehyde; gamma-Oxalocrotonate; 2-Formylaminobenzaldehyde; Quinolinate; 2-Aminomuconate semialdehyde; 2-Amino-3-carboxymuconate semialdehyde; 5-Hydroxyindoleacetaldehyde; 5-Hydroxyindoleacetate; 3-Hydroxykynurenamine; 4,8-Dihydroxyquinoline; 5-Hydroxykynurenamine; 4,6-Dihydroxyquinoline; Cinnavalininate; 5-(3'-Carboxy-3'-oxopropenyl)-4,6-dihydroxypicolinate; Formyl-N-acetyl-5-methoxykynurenamine; 6-Hydroxymelatonin; 3-Methylindolepyruvate; 4-(2-Amino-3-hydroxyphenyl)-2,4-dioxobutanoate; 5-Hydroxyindolepyruvate; Formyl-5-hydroxykynurenamine; 5-Hydroxy-N-formylkynurenine; 5-Hydroxykynurenine; 4-(2-Amino-5-hydroxyphenyl)-2,4-dioxobutanoate; Formylanthranilate; 5-(2'-Formylethyl)-4,6-dihydroxypicolinate; 5-(2'-Carboxyethyl)-4,6-dihydroxypicolinate; 5-(3'-Carboxy-3'-oxopropyl)-4,6-dihydroxypicolinate; Indoxyl; 5-Methoxytryptamine; 5-Methoxyindoleacetate; 6-Hydroxykynurenate; 8-Methoxykynurenate; 3-Methoxyanthranilate; 5-Hydroxyindoleacetylglycine; 3-Methyldioxyindole; 2-Formaminobenzoylacetate; Glucobrassicin; N-Methylserotonin; N-Methyltryptamine; Skatole; Picolinic acid; Indolylmethylthiohydroximate; Indolylmethyl-desulfoglucosinolate; S-(Indolylmethylthiohydroximoyl)-L-cysteine; N-Hydroxyl-tryptamine; (R)-(Indol-3-yl)lactate; 2-Oxoindole-3-acetate

[Related pathways]
* Glycolysis / Gluconeogenesis; Benzoate degradation; Phenylalanine, tyrosine and tryptophan biosynthesis; Aminobenzoate degradation; Nicotinate and nicotinamide metabolism
